Alpha-ribazole biosynthesis in Marinobacter oulmenensis

Class: Nucleoside biosynthesis. Proteins placed by automatic annotation (unreviewed entries).

Sub-pathway: alpha-ribazole from 5,6-dimethylbenzimidazole
Step 1 of 2: nicotinate-nucleotide--dimethylbenzimidazole phosphoribosyltransferase (EC 2.4.2.21). Genes: cobT (HNR38_001539, A0A840UA18)
  5,6-dimethylbenzimidazole + nicotinate beta-D-ribonucleotide = alpha-ribazole 5'-phosphate + nicotinate + H(+) [RHEA:11196]
